Prephenate biosynthesis in Citrobacter telavivensis

Class: Metabolic intermediate biosynthesis. Proteins placed by automatic annotation (unreviewed entries).

Sub-pathway: prephenate from chorismate
Step 1 of 1: chorismate mutase (EC 5.4.99.5); prephenate dehydrogenase (EC 1.3.1.12). Genes: tyrA (GBB84_24625, A0A6L5EHD7)
  chorismate = prephenate [RHEA:13897]
  prephenate + NAD(+) = 3-(4-hydroxyphenyl)pyruvate + CO2 + NADH [RHEA:13869]
Step 1 of 1: chorismate mutase (EC 5.4.99.5); prephenate dehydratase (EC 4.2.1.51). Genes: pheA (GBB84_24630, A0A6L5EFD7)
  chorismate = prephenate [RHEA:13897]
  prephenate + H(+) = 3-phenylpyruvate + CO2 + H2O [RHEA:21648]
